Organism: Cellvibrio japonicus Ueda107. Proteins placed by automatic annotation (unreviewed entries).

Sub-pathway: D-glyceraldehyde 3-phosphate and glycerone phosphate from D-glucose
Step 2 of 4: glucose-6-phosphate isomerase (EC 5.3.1.9). Genes: pgi (CJA_1348, B3PCY5)
  alpha-D-glucose 6-phosphate = beta-D-fructose 6-phosphate [RHEA:11816]
Step 4 of 4: fructose-bisphosphate aldolase (EC 4.1.2.13). Genes: fbaA (CJA_0184, B3PGC9)
  beta-D-fructose 1,6-bisphosphate = D-glyceraldehyde 3-phosphate + dihydroxyacetone phosphate [RHEA:14729]

Sub-pathway: D-glyceraldehyde 3-phosphate from glycerone phosphate
Step 1 of 1: triose-phosphate isomerase (EC 5.3.1.1). Genes: tpiA (CJA_0185, B3PGD0), tpiA (CJA_2671, B3PLQ0)
  D-glyceraldehyde 3-phosphate = dihydroxyacetone phosphate [RHEA:18585]

Sub-pathway: pyruvate from D-glyceraldehyde 3-phosphate
Step 5 of 5: pyruvate kinase (EC 2.7.1.40). Genes: pyk (CJA_1354, B3PCZ1)
  pyruvate + ATP = phosphoenolpyruvate + ADP + H(+) [RHEA:18157]

Pathway: glycolysis (carbohydrate degradation) in Cellvibrio japonicus Ueda107.
